Receptor: Q0JKH0
Organism: Oryza sativa Japonica Group

Ligands in cell-cell communication lists:
1. Os03g0130300: listed by PlantPhoneDB; from orthologs